Rubisco shunt

Organism: Capsella grandiflora
Source: CgrandifloraCyc enzyme list, placed on PMN pathways by enzyme name (computationally predicted pathway/genome database)

Reaction steps:
1. β-D-fructofuranose 6-phosphate + D-glyceraldehyde 3-phosphate <=> D-erythrose 4-phosphate + D-xylulose 5-phosphate (EC 2.2.1.1; 2TRANSKETO-RXN)
   enzyme: transketolase, encoded by Cagra.6011s0022, Cagra.0698s0032
2. β-D-fructofuranose 6-phosphate + D-erythrose 4-phosphate <=> D-sedoheptulose 7-phosphate + D-glyceraldehyde 3-phosphate (EC 2.2.1.2; TRANSALDOL-RXN)
   enzyme: transaldolase, encoded by Cagra.0568s0131, Cagra.6011s0022, Cagra.0698s0032, Cagra.0596s0031
3. D-sedoheptulose 7-phosphate + D-glyceraldehyde 3-phosphate <=> D-ribose 5-phosphate + D-xylulose 5-phosphate (EC 2.2.1.1; 1TRANSKETO-RXN)
   enzyme: transketolase, encoded by Cagra.6011s0022, Cagra.0698s0032
4. D-ribose 5-phosphate <=> D-ribulose 5-phosphate (EC 5.3.1.6; RIB5PISOM-RXN)
   enzyme: ribose-5-phosphate isomerase, encoded by Cagra.9490s0008, Cagra.9490s0017, Cagra.0147s0035, Cagra.1451s0010, Cagra.0629s0008
5. D-xylulose 5-phosphate <=> D-ribulose 5-phosphate (EC 5.1.3.1; RIBULP3EPIM-RXN)
   enzyme: ribulose-phosphate 3-epimerase, encoded by Cagra.2407s0003, Cagra.0542s0034
   follows step 3
6. D-ribulose 5-phosphate + ATP => H+ + D-ribulose-1,5-bisphosphate + ADP (EC 2.7.1.19; PHOSPHORIBULOKINASE-RXN)
   enzyme: phosphoribulokinase, encoded by Cagra.3359s0003
   follows step 4
7. D-ribulose-1,5-bisphosphate + CO2 + H2O => 2 3-phospho-D-glycerate + 2 H+ (EC 4.1.1.39; RIBULOSE-BISPHOSPHATE-CARBOXYLASE-RXN)
   enzyme: ribulose bisphosphate carboxylase, encoded by Cagra.3694s0005
8. 3-phospho-D-glycerate <=> 2-phospho-D-glycerate (EC 5.4.2.12; 3PGAREARR-RXN)
   enzyme: 2,3-bisphosphoglycerate-independent phosphoglycerate mutase, encoded by Cagra.2991s0033, Cagra.22797s0001, Cagra.4395s0162
9. 2-phospho-D-glycerate <=> phosphoenolpyruvate + H2O (EC 4.2.1.11; 2PGADEHYDRAT-RXN)
   enzyme: enolase, encoded by Cagra.2849s0012, Cagra.0228s0042, Cagra.0612s0016, Cagra.0876s0038
   follows step 7
10. H+ + phosphoenolpyruvate + ADP => pyruvate + ATP (EC 2.7.1.40; PEPDEPHOS-RXN)
   enzyme: pyruvate kinase, encoded by Cagra.0684s0028, Cagra.4845s0011, Cagra.0003s0004, Cagra.2026s0003, Cagra.0228s0048, Cagra.0228s0049, Cagra.0084s0039, Cagra.0645s0024, Cagra.0612s0021, Cagra.0248s0048, Cagra.1365s0073, Cagra.5862s0018, Cagra.7865s0007
   follows step 7

Genes (33): Cagra.6011s0022, Cagra.0698s0032, Cagra.0568s0131, Cagra.0596s0031, Cagra.9490s0008, Cagra.9490s0017, Cagra.0147s0035, Cagra.1451s0010, Cagra.0629s0008, Cagra.2407s0003, Cagra.0542s0034, Cagra.3359s0003, Cagra.3694s0005, Cagra.2991s0033, Cagra.22797s0001, Cagra.4395s0162, Cagra.2849s0012, Cagra.0228s0042, Cagra.0612s0016, Cagra.0876s0038, Cagra.0684s0028, Cagra.4845s0011, Cagra.0003s0004, Cagra.2026s0003, Cagra.0228s0048, Cagra.0228s0049, Cagra.0084s0039, Cagra.0645s0024, Cagra.0612s0021, Cagra.0248s0048, Cagra.1365s0073, Cagra.5862s0018, Cagra.7865s0007

Identifier: PWY-5723
Pathway class: Generation of Precursor Metabolites and Energy
Linked pathways: pyruvate -> pyruvate decarboxylation to acetyl CoA
Evidence in the reference record: computational

Summary (from the reference record of this pathway):
Oil is a major carbon reserve in most plant seeds. Conversion of carbohydrates to oil is generally achieved by glycolysis I (from glucose 6-phosphate) and glycolysis IV (plant cytosol). Pyruvate, the end product of glycolysis, is further decarboxylated to acetyl-CoA, the precursor for fatty acid and oil biosynthesis. However, in the process, one-third of carbon is lost as CO2. An elegant experiment recently reported by Schwender et. al.[PMID 15592419], illustrated the existence of a Rubisco shunt. Comparing to glycolysis, the Rubisco shunt results in an increase of carbon conversion efficiency, yielding 20% more acetyl-CoA with 40% less carbon loss. They further showed that in oilseed rape, the Rubisco shunt is responsible for the production of 37% -75% of phosphoglycerate in the developing embryo. There are three stages in the Rubisco shunt. Stage I is composed of the non-oxidative pentose phosphate pathway (in reverse direction of what is shown in pentose phosphate pathway (non-oxidative branch)), where a series re-arrangement of carbon skeleton converts the six-carbon sugar fructose-6-phosphate to the five-carbon sugar ribulose-5-phosphate. Ribulose-5-phosphate is further converted to ribulose-1,5-bisphosphate. The net change is: 5 fructose-6-phosphate = 6 ribulose-1,5-bisphosphate Stage II is catalyzed by the carboxylase activity of Rubisco, which fixes one molecule CO2 with one molecule ribulose-1,5-bisphosphate yielding two molecules three-carbon phosphoglycerate. The net change is: 6 ribulose-1,5-bisphosphate + 6 CO2 = 12 phosphoglycerate In stage III, phosphoglycerate is converted to pyruvate via the later steps of glycolysis. Pyruvate is further metabolized to acetyl-CoA which fuels fatty acid biosynthesis (fatty acid biosynthesis initiation I and seed oil (diacylglycerol and triacylglycerol biosynthesis) accumulation. The net change is: 12 phosphoglycerate = 12 acetyl-CoA + 12 CO2 Overall, the net carbon stoichiometry via Rubisco shunt is: 5 fructose-6-phosphate = 12 acetyl-CoA + 6 CO2 Comparing to glycolysis: 5 fructose-6-phosphate = 10 acetyl-CoA + 10 CO2 Thus Rubisco shunt allows the conversion of carbohydrate into 20% more acetyl-CoA than glycolysis, and has 40% less carbon loss as CO2. Note that there is no active Calvin-Benson-Bassham cycle following the Rubisco step in developing seeds. This allows the continuation of Rubisco shunt to stage III. The whole pathway is located in the plastid.
